L-lysine biosynthesis via DAP pathway in Sphingobium vermicomposti

Class: Amino-acid biosynthesis. Proteins placed by automatic annotation (unreviewed entries).

Sub-pathway: (S)-tetrahydrodipicolinate from L-aspartate
Step 1 of 4: aspartate kinase (EC 2.7.2.4). Genes: FHS54_002161 (A0A846M5I0)
  L-aspartate + ATP = 4-phospho-L-aspartate + ADP [RHEA:23776]
Step 2 of 4: aspartate-semialdehyde dehydrogenase (EC 1.2.1.11). Genes: asd (FHS54_001579, A0A846M515)
  L-aspartate 4-semialdehyde + phosphate + NADP(+) = 4-phospho-L-aspartate + NADPH + H(+) [RHEA:24284]
Step 3 of 4: 4-hydroxy-tetrahydrodipicolinate synthase (EC 4.3.3.7). Genes: dapA (FHS54_002524, A0A846MGQ2)
  L-aspartate 4-semialdehyde + pyruvate = (2S,4S)-4-hydroxy-2,3,4,5-tetrahydrodipicolinate + H2O + H(+) [RHEA:34171]
Step 4 of 4: 4-hydroxy-tetrahydrodipicolinate reductase (EC 1.17.1.8). Genes: dapB (FHS54_001839, A0A846M5T1)
  (S)-2,3,4,5-tetrahydrodipicolinate + NADP(+) + H2O = (2S,4S)-4-hydroxy-2,3,4,5-tetrahydrodipicolinate + NADPH + H(+) [RHEA:35331]
  (S)-2,3,4,5-tetrahydrodipicolinate + NAD(+) + H2O = (2S,4S)-4-hydroxy-2,3,4,5-tetrahydrodipicolinate + NADH + H(+) [RHEA:35323]

Sub-pathway: LL-2,6-diaminopimelate from (S)-tetrahydrodipicolinate (succinylase route)
Step 1 of 3: 2,3,4,5-tetrahydropyridine-2,6-dicarboxylate N-succinyltransferase (EC 2.3.1.117). Genes: dapD (FHS54_000729, A0A846M4V8)
  (S)-2,3,4,5-tetrahydrodipicolinate + succinyl-CoA + H2O = (S)-2-succinylamino-6-oxoheptanedioate + CoA [RHEA:17325]
Step 3 of 3: succinyl-diaminopimelate desuccinylase (EC 3.5.1.18). Genes: dapE (FHS54_002379, A0A846M9R1)
  N-succinyl-(2S,6S)-2,6-diaminopimelate + H2O = (2S,6S)-2,6-diaminopimelate + succinate [RHEA:22608]

Sub-pathway: DL-2,6-diaminopimelate from LL-2,6-diaminopimelate
Step 1 of 1: diaminopimelate epimerase (EC 5.1.1.7). Genes: dapF (FHS54_002184, A0A846MGB9)
  (2S,6S)-2,6-diaminopimelate = meso-2,6-diaminopimelate [RHEA:15393]

Sub-pathway: L-lysine from DL-2,6-diaminopimelate
Step 1 of 1: diaminopimelate decarboxylase (EC 4.1.1.20). Genes: lysA (FHS54_002310, A0A846M999)
  meso-2,6-diaminopimelate + H(+) = L-lysine + CO2 [RHEA:15101]
